Pathway: MAPK signaling pathway - fly - Osmia lignaria (orchard mason bee)
KEGG pathway olg04013
Organism: Osmia lignaria (orchard mason bee) (Eukaryotes > Animals > Insects > Hymenoptera)
Derived from the reference map by orthology, which does not show that the pathway is active here.
Class: Environmental Information Processing > Signal transduction

## Interactions and regulation (reference wiring, genes placed by orthology)
* 117606990 [VN] activates 117611766 [EGFR].
* 117611766 [EGFR] activates 117602480 [SHC1] and 117608261 [DOS].
* 117602480 [SHC1] activates 117609205 [SOS].
* 117609205 [SOS] activates 117608424 [KRAS].
* 117608424 [KRAS] activates 117610763 [BRAF].
* 117610763 [BRAF] binds 117606866 [YWHAB_Q_Z].
* 117610763 [BRAF] phosphorylates 117607756 [MAP2K1].
* 117607756 [MAP2K1] phosphorylates 117605472 [ERK].
* 117605472 [ERK] inhibits 117600243 [CIC], 117610156 [GRO]/117611573 [GRO]/117611916 [GRO] and 117609466 [ETV6_7] by phosphorylation.
* 117605472 [ERK] phosphorylates 117607008 [ETS1].
* 117607008 [ETS1] induces expression of 117603091 [PROX1].
* 117610156 [GRO]/117611573 [GRO]/117611916 [GRO] represses expression of 117607555 [NR2E1] and 117603954 [HKB].
* 117600243 [CIC] represses expression of 117607555 [NR2E1] and 117603954 [HKB].
* 117609466 [ETV6_7] represses expression of 117603091 [PROX1].
* 117608724 [KEK1] inhibits 117611766 [EGFR].
* 117608303 [RASA1] inhibits 117608424 [KRAS].
* 117604153 [BOSS] inhibits 117600843 [ROS1].
* 117600843 [ROS1] activates 117609391 [GRB2], 117608261 [DOS] and 117609314 [PTPN11].
* 117609391 [GRB2] activates 117608261 [DOS] and 117609205 [SOS].
* 117609314 [PTPN11] activates 117609391 [GRB2] and 117608261 [DOS].
* 117601984 [RASA3] inhibits 117608424 [KRAS].
* 117606111 [PPP2C] dephosphorylates 117607994 [KSR2] and 117610763 [BRAF].
* 117607994 [KSR2] binds 117606866 [YWHAB_Q_Z].
* 117601085 [IPO7] activates 117605472 [ERK].
* 117600937 [XPO1] inhibits 117609466 [ETV6_7].
* 117608230 [SIAH1] binds 117608656 [TBL1].
* 117608230 [SIAH1] activates 117607591 [UBE2D].
* 117607591 [UBE2D] inhibits 117608037 [TTK] by ubiquitination.
* 117608881 [FRK] phosphorylates 117603947 [DOK2].
* 117607105 [SRC] phosphorylates 117603947 [DOK2].
* 117609237 [TEC] phosphorylates 117603947 [DOK2].
* 117607957 [RREB1] inhibits the complex of 117604570 [JUN] + 117602972 [FOSLN].
* The complex of 117604570 [JUN] + 117602972 [FOSLN] induces expression of 117604679 [BMP4], 117606465 [PFN] and 117603094 [DUSP10].
* 117603094 [DUSP10] inhibits 117610783 [JNK] by dephosphorylation.
* 117610783 [JNK] phosphorylates 117604570 [JUN].
* 117610783 [JNK] inhibits 117609466 [ETV6_7] by phosphorylation.
* 117609466 [ETV6_7] represses expression of 117604679 [BMP4], 117606465 [PFN] and 117603094 [DUSP10].
* 117604570 [JUN] binds 117602972 [FOSLN].
* 117610258 [EGR] activates 117609477 [WGN].
* 117609477 [WGN] activates 117609805 [TRAF6].
* 117609805 [TRAF6] binds 117610042 [MAP3K7].
* 117610042 [MAP3K7] phosphorylates 117605298 [MAP2K7] and 117607863 [MAP2K4].
* 117607863 [MAP2K4] phosphorylates 117610783 [JNK].
* 117605298 [MAP2K7] phosphorylates 117610783 [JNK].
* 117607608 [RAC1]/117601346 [RAC1]/117609482 [RAC1] activates 117607133 [TNIK] and 117602454 [MAP3K9].
* 117607133 [TNIK] phosphorylates 117602454 [MAP3K9] and 117610042 [MAP3K7].
* 117607133 [TNIK] binds 117609805 [TRAF6].
* 117602454 [MAP3K9] phosphorylates 117605298 [MAP2K7].
* 117610082 [PPM1B] inhibits 117602454 [MAP3K9] and 117610042 [MAP3K7] by dephosphorylation.
* 117605865 [STRN1_3_4] binds 117610783 [JNK], 117605298 [MAP2K7], 117604570 [JUN] and 117602972 [FOSLN].
* 117602191 [CYLD] activates 117609805 [TRAF6].
* 117609506 [MAP3K7IP2] binds 117609805 [TRAF6] and 117610042 [MAP3K7].
* 117606641 [MAP3K4] phosphorylates 117609561 [MAP2K3].
* 117609561 [MAP2K3] phosphorylates 117604747 [P38].
* 117604747 [P38] phosphorylates 117603547 [ATF2] and 117604944 [MEF2A].
* 117604747 [P38] indirectly induces expression of 117605018 [TBX2].
* 117603547 [ATF2] induces expression of 117605491 [DUOX].
* 117604944 [MEF2A] induces expression of 117602045 [SOD2].
* 117604022 [MAP3K5] phosphorylates 117609561 [MAP2K3].
* 117610042 [MAP3K7] phosphorylates 117609561 [MAP2K3].
* 117602454 [MAP3K9] phosphorylates 117609561 [MAP2K3].
* 117604679 [BMP4] activates 117609507 [BMPR1B].
* 117609507 [BMPR1B] acts indirectly on 117604747 [P38].

## Genes
* 117610846: torso-like protein isoform X1 [K12377]
* 117600601: uncharacterized protein LOC117600601 isoform X1 [K20227]
* 117600218: uncharacterized protein LOC117600218 [K20228]
* 117609760: protein giant-lens [K02104]
* 117606990: protein vein isoform X1 [K16690]
* 117611766: epidermal growth factor receptor isoform X1 [K04361; EC 2.7.10.1]
* 117608724: leucine-rich repeat-containing protein 24-like [K20230]
* 117604153: protein bride of sevenless isoform X1 [K04623]
* 117600843: proto-oncogene tyrosine-protein kinase ROS isoform X1 [K05088; EC 2.7.10.1]
* 117602480: SHC-transforming protein 1 [K06279]
* 117609391: protein enhancer of sevenless 2B [K04364]
* 117608261: GRB2-associated-binding protein 2 [K20231]
* 117609314: tyrosine-protein phosphatase corkscrew isoform X1 [K07293; EC 3.1.3.48]
* 117609205: protein son of sevenless isoform X1 [K03099]
* 117608424: ras-like protein 1 [K07827]
* 117608303: ras GTPase-activating protein 1 isoform X1 [K04352]
* 117601984: GTPase-activating protein isoform X1 [K12380]
* 117610763: raf homolog serine/threonine-protein kinase Raf isoform X1 [K04365; EC 2.7.11.1]
* 117606866: 14-3-3 protein zeta isoform X1 [K16197]
* 117606111: serine/threonine-protein phosphatase 2A catalytic subunit alpha isoform [K04382; EC 3.1.3.16]
* 117607994: kinase suppressor of Ras 2 isoform X1 [K18529; EC 2.7.11.1]
* 117607756: dual specificity mitogen-activated protein kinase kinase dSOR1 isoform X1 [K04368; EC 2.7.12.2]
* 117605472: mitogen-activated protein kinase 1 isoform X1 [K04371; EC 2.7.11.24]
* 117601085: importin-7 isoform X1 [K20223]
* 117600243: putative transcription factor capicua isoform X1 [K20225]
* 117607555: nuclear receptor subfamily 2 group E member 1 [K08545]
* 117610156: protein groucho-like [K04497]
* 117611573: protein groucho isoform X1 [K04497]
* 117611916: protein groucho-like isoform X1 [K04497]
* 117603954: zinc finger protein mnm-2-like [K12379]
* 117607008: ETS-like protein pointed isoform X1 [K02678]
* 117609466: ets DNA-binding protein pokkuri [K03211]
* 117600937: exportin-1 [K14290]
* 117608037: protein tramtrack, alpha isoform isoform X1 [K09237]
* 117608230: E3 ubiquitin-protein ligase SIAH1-like isoform X1 [K04506; EC 2.3.2.27]
* 117608656: F-box-like/WD repeat-containing protein TBL1XR1 [K04508]
* 117607591: ubiquitin-conjugating enzyme E2-17 kDa [K06689; EC 2.3.2.23]
* 117603091: homeobox protein prospero-like isoform X1 [K20211]
* 117610258: protein eiger isoform X1 [K16678]
* 117609477: tumor necrosis factor receptor superfamily member wengen [K16679]
* 117603947: docking protein 1-like isoform X1 [K20234]
* 117608881: tyrosine-protein kinase Src42A isoform X1 [K08892; EC 2.7.10.2]
* 117607105: tyrosine-protein kinase Src64B isoform X1 [K05704; EC 2.7.10.2]
* 117609237: tyrosine-protein kinase Btk29A isoform X1 [K07364; EC 2.7.10.2]
* 117607133: serine/threonine-protein kinase mig-15 isoform X1 [K08840; EC 2.7.11.1]
* 117607608: ras-like GTP-binding protein RhoL isoform X1 [K04392]
* 117601346: ras-related C3 botulinum toxin substrate 1 [K04392]
* 117609482: ras-related protein Rac1 [K04392]
* 117609805: TNF receptor-associated factor 6-like isoform X1 [K03175; EC 2.3.2.27]
* 117602191: ubiquitin carboxyl-terminal hydrolase CYLD [K08601; EC 3.4.19.12]
* 117609506: TGF-beta-activated kinase 1 and MAP3K7-binding protein 3 isoform X1 [K04404]
* 117602454: mitogen-activated protein kinase kinase kinase 11-like [K04417; EC 2.7.11.25]
* 117610042: mitogen-activated protein kinase kinase kinase 7-like [K04427; EC 2.7.11.25]
* 117610082: protein phosphatase 1B-like isoform X1 [K04461; EC 3.1.3.16]
* 117605298: dual specificity mitogen-activated protein kinase kinase hemipterous-like isoform X1 [K04431; EC 2.7.12.2]
* 117607863: dual specificity mitogen-activated protein kinase kinase 4 [K04430; EC 2.7.12.2]
* 117610783: stress-activated protein kinase JNK [K04440; EC 2.7.11.24]
* 117605865: striatin-like isoform X1 [K17608]
* 117604570: transcription factor AP-1 [K04448]
* 117602972: transcription factor kayak isoform X1 [K09031]
* 117607957: ras-responsive element-binding protein 1 isoform X1 [K20210]
* 117604679: protein decapentaplegic-like [K04662]
* 117606465: profilin [K05759]
* 117603094: dual specificity protein phosphatase 10-like isoform X1 [K20216; EC 3.1.3.16, 3.1.3.48]
* 117609507: bone morphogenetic protein receptor type-1B isoform X1 [K13578; EC 2.7.11.30]
* 117606641: mitogen-activated protein kinase kinase kinase 4 isoform X1 [K04428; EC 2.7.11.25]
* 117604022: mitogen-activated protein kinase kinase kinase 15 isoform X1 [K04426; EC 2.7.11.25]
* 117609561: dual specificity mitogen-activated protein kinase kinase 6 isoform X1 [K04432; EC 2.7.12.2]
* 117604747: mitogen-activated protein kinase p38b-like isoform X1 [K04441; EC 2.7.11.24]
* 117603547: cyclic AMP-dependent transcription factor ATF-7 isoform X1 [K04450]
* 117605491: dual oxidase [K13411; EC 1.6.3.1, 1.11.1.-]
* 117605018: optomotor-blind protein isoform X1 [K10176]
* 117604944: myocyte-specific enhancer factor 2 isoform X1 [K09260]
* 117602045: superoxide dismutase [Mn], mitochondrial [K04564; EC 1.15.1.1]
